A KEGG organism pathway
Organism: Prionailurus bengalensis (leopard cat) (Eukaryotes > Animals > Mammals > Carnivora)
Derived from the reference map by orthology, which does not show that the pathway is active here.

Interactions and regulation (reference wiring, genes placed by orthology):
Key: -> activation, -| inhibition, => induced expression, =| repressed expression, --- binding, -+- dissociation, ..> indirect effect, -/- lost interaction, ... state change.
Retinoate/9-cis-Retinoic acid -/- the complex of RXRA/RXRB/RXRG + RARB
BCL2 -| BAX
TP53 -/- CDKN1A; GADD45G/GADD45A/GADD45B; BAX; BAK1; DDB2; POLK
122473077 [CYC] group (122473077 [CYC], 122479500 [CYC], 122488013 [CYC], 122491714 [CYC]) -/- CASP9
CASP9 -/- CASP3
APAF1 -/- CASP9
E2F1/E2F2/E2F3 -+- RB1
the complex of MAX + MYC => the complex of CDK4/CDK6 + CCND1; CKS2/CKS1B
the complex of MAX + MYC -| ZBTB17
ZBTB17 => 122475138 [CDKN2B]
122475138 [CDKN2B] -| the complex of CDK4/CDK6 + CCND1
the complex of CDK4/CDK6 + CCND1 phosphorylates RB1
CKS2/CKS1B -> SKP2
SKP2 -| CDKN1B
CDKN1B -| the complex of CCNE1/CCNE2 + CDK2
the complex of CCNE1/CCNE2 + CDK2 phosphorylates RB1
LAMC1 group (LAMC1, LAMB1, LAMA1, LAMA2, FN1, COL4A6, COL4A5, COL4A2, COL4A1, COL4A4, LAMA5, LAMA3, LAMA4, LAMB2, LAMB3, LAMB4, LAMC2, LAMC3, 122481854 [COL4A]) -> the complex of ITGB1 + ITGA2B group (ITGA2B, ITGA2, ITGA3, ITGA6, ITGAV)
the complex of ITGB1 + ITGA2B group -> PTK2
PTK2 -> PIK3CD group (PIK3CD, PIK3CA, PIK3CB, PIK3R3, PIK3R2, PIK3R1)
PIK3CD group is linked to AKT1/AKT3/AKT2 via Phosphatidylinositol-3,4,5-trisphosphate
AKT1/AKT3/AKT2 -> CHUK/IKBKB/IKBKG (phosphorylation)
CHUK/IKBKB/IKBKG phosphorylates NFKBIA
NFKBIA -+- NFKB1/RELA
NFKB1/RELA => CCND1; BIRC2 group (BIRC2, XIAP, BIRC7, 122482885 [BIRC2_3]); BCL2L1; TRAF1 group (TRAF1, TRAF2, TRAF3, TRAF6, TRAF4, TRAF5); PTGS2; NOS2
PTEN -/- Phosphatidylinositol-3,4,5-trisphosphate

Genes:
BIRC7 (122467169): baculoviral IAP repeat-containing protein 7 isoform X1 [K16061]
LAMA5 (122467189): laminin subunit alpha-5 isoform X1 [K06240]
NFKBIA (122469008): NF-kappa-B inhibitor alpha [K04734]
MAX (122469223): LOW QUALITY PROTEIN: protein max [K04453]
TRAF3 (122469573): TNF receptor-associated factor 3 isoform X1 [K03174]
AKT1 (122469592): RAC-alpha serine/threonine-protein kinase isoform X1 [K04456; EC 2.7.11.1]
LAMA1 (122470575): laminin subunit alpha-1 [K05637]
LAMA3 (122470645): LOW QUALITY PROTEIN: laminin subunit alpha-3 [K06240]
CASP3 (122470647): caspase-3 isoform X1 [K02187; EC 3.4.22.56]
BCL2 (122470833): apoptosis regulator Bcl-2 [K02161]
APAF1 (122472567): apoptotic protease-activating factor 1 isoform X1 [K02084]
IKBKB (122472994): inhibitor of nuclear factor kappa-B kinase subunit beta isoform X1 [K07209; EC 2.7.11.10]
122473077: cytochrome c [K08738]
CDKN1B (122473385): cyclin-dependent kinase inhibitor 1B [K06624]
CDK2 (122473734): cyclin-dependent kinase 2 isoform X1 [K02206; EC 2.7.11.22]
CDK4 (122473830): cyclin-dependent kinase 4 isoform X1 [K02089; EC 2.7.11.22]
ITGB1 (122473976): integrin beta-1 isoform X1 [K05719]
GADD45G (122474523): growth arrest and DNA damage-inducible protein GADD45 gamma [K04402]
TRAF2 (122474992): TNF receptor-associated factor 2 isoform X1 [K03173; EC 2.3.2.27]
RXRA (122475004): retinoic acid receptor RXR-alpha isoform X1 [K08524]
122475138: cyclin-dependent kinase inhibitor 2B [K04685]
LAMC3 (122475400): laminin subunit gamma-3 [K06247]
TRAF1 (122475453): TNF receptor-associated factor 1 [K03172]
CKS2 (122475459): cyclin-dependent kinases regulatory subunit 2 [K02219]
PTGS2 (122475760): prostaglandin G/H synthase 2 [K11987; EC 1.14.99.1]
LAMC2 (122475881): laminin subunit gamma-2 [K06246]
AKT3 (122476061): RAC-gamma serine/threonine-protein kinase isoform X1 [K04456; EC 2.7.11.1]
LAMC1 (122476097): laminin subunit gamma-1 [K05635]
LAMB3 (122476346): laminin subunit beta-3 [K06244]
TRAF5 (122476367): TNF receptor-associated factor 5 isoform X1 [K09849]
CKS1B (122476586): cyclin-dependent kinases regulatory subunit 1 [K02219]
RXRG (122476622): retinoic acid receptor RXR-gamma isoform X1 [K08526]
IKBKG (122477442): NF-kappa-B essential modulator isoform X1 [K07210]
COL4A6 (122477549): collagen alpha-6(IV) chain isoform X1 [K06237]
COL4A5 (122477664): collagen alpha-5(IV) chain isoform X1 [K06237]
XIAP (122477723): E3 ubiquitin-protein ligase XIAP [K04725; EC 2.3.2.27]
NFKB1 (122478010): nuclear factor NF-kappa-B p105 subunit isoform X1 [K02580]
122479500: cytochrome c [K08738]
COL4A2 (122479647): collagen alpha-2(IV) chain [K06237]
CASP9 (122479964): caspase-9 isoform X1 [K04399; EC 3.4.22.62]
ZBTB17 (122479975): zinc finger and BTB domain-containing protein 17 isoform X1 [K10500]
E2F2 (122480087): transcription factor E2F2 [K09389]
COL4A1 (122480338): collagen alpha-1(IV) chain [K06237]
PIK3R3 (122480440): phosphatidylinositol 3-kinase regulatory subunit gamma [K02649]
GADD45A (122480620): growth arrest and DNA damage-inducible protein GADD45 alpha [K04402]
ITGA6 (122481459): integrin alpha-6 isoform X1 [K06485]
ITGAV (122481545): integrin alpha-V [K06487]
FN1 (122481737): fibronectin isoform X1 [K05717]
COL4A4 (122481853): collagen alpha-4(IV) chain isoform X1 [K06237]
122481854: collagen alpha-3(IV) chain-like isoform X1 [K06237]
RB1 (122482016): retinoblastoma-associated protein [K06618]
PIK3CD (122482064): phosphatidylinositol 4,5-bisphosphate 3-kinase catalytic subunit delta isoform isoform X1 [K00922; EC 2.7.1.153]
122482885: baculoviral IAP repeat-containing protein 3-like [K16060]
BIRC2 (122482886): baculoviral IAP repeat-containing protein 2 [K16060]
TRAF6 (122483712): TNF receptor-associated factor 6 [K03175; EC 2.3.2.27]
CCND1 (122484101): G1/S-specific cyclin-D1 [K04503]
DDB2 (122484438): DNA damage-binding protein 2 isoform X1 [K10140]
RELA (122484468): transcription factor p65 [K04735]
TP53 (122484900): cellular tumor antigen p53 isoform X1 [K04451]
TRAF4 (122485148): TNF receptor-associated factor 4 [K09848]
NOS2 (122485185): LOW QUALITY PROTEIN: nitric oxide synthase, inducible [K13241; EC 1.14.13.39]
ITGA2B (122485686): integrin alpha-IIb [K06476]
ITGA3 (122486099): integrin alpha-3 isoform X1 [K06482]
GADD45B (122486654): growth arrest and DNA damage-inducible protein GADD45 beta [K04402]
PIK3R2 (122487093): phosphatidylinositol 3-kinase regulatory subunit beta [K02649]
FHIT (122487383): bis(5'-adenosyl)-triphosphatase [K01522; EC 3.6.1.29]
LAMB4 (122487736): laminin subunit beta-4 [K06245]
LAMB1 (122487737): laminin subunit beta-1 [K05636]
CDK6 (122487880): cyclin-dependent kinase 6 [K02091; EC 2.7.11.22]
122488013: cytochrome c [K08738]
LAMB2 (122488689): laminin subunit beta-2 isoform X1 [K06243]
E2F3 (122489188): transcription factor E2F3 [K06620]
RXRB (122489388): retinoic acid receptor RXR-beta isoform X1 [K08525]
BAK1 (122489414): bcl-2 homologous antagonist/killer [K14021]
CDKN1A (122489448): cyclin-dependent kinase inhibitor 1 [K06625]
PIK3R1 (122489641): phosphatidylinositol 3-kinase regulatory subunit alpha isoform X1 [K02649]
LAMA4 (122489882): LOW QUALITY PROTEIN: laminin subunit alpha-4 [K06241]
POLK (122489887): DNA polymerase kappa isoform X1 [K03511; EC 2.7.7.7]
LAMA2 (122489971): laminin subunit alpha-2 isoform X1 [K05637]
PIK3CA (122491710): phosphatidylinositol 4,5-bisphosphate 3-kinase catalytic subunit alpha isoform [K00922; EC 2.7.1.153]
122491714: cytochrome c [K08738]
PIK3CB (122491934): LOW QUALITY PROTEIN: phosphatidylinositol 4,5-bisphosphate 3-kinase catalytic subunit beta isoform [K00922; EC 2.7.1.153]
RARB (122492062): retinoic acid receptor beta isoform X1 [K08528]
CHUK (122493134): inhibitor of nuclear factor kappa-B kinase subunit alpha isoform X1 [K04467; EC 2.7.11.10]
PTEN (122493436): phosphatidylinositol 3,4,5-trisphosphate 3-phosphatase and dual-specificity protein phosphatase PTEN isoform X1 [K01110; EC 3.1.3.16, 3.1.3.48, 3.1.3.67]
ITGA2 (122493943): integrin alpha-2 [K06481]
AKT2 (122494042): RAC-beta serine/threonine-protein kinase isoform X1 [K04456; EC 2.7.11.1]
CCNE1 (122494162): G1/S-specific cyclin-E1 [K06626]
SKP2 (122494612): S-phase kinase-associated protein 2 isoform X1 [K03875]
BAX (122494846): apoptosis regulator BAX isoform X1 [K02159]
CCNE2 (122495617): G1/S-specific cyclin-E2 [K06626]
MYC (122495809): myc proto-oncogene protein [K04377]
PTK2 (122495851): focal adhesion kinase 1 isoform X1 [K05725; EC 2.7.10.2]
E2F1 (122496358): transcription factor E2F1 [K17454]
BCL2L1 (122496407): bcl-2-like protein 1 [K04570]

Compounds on the reference map, across all species:
Retinoate; Phosphatidylinositol-3,4,5-trisphosphate; 9-cis-Retinoic acid

The pathway described above: Small cell lung cancer - Prionailurus bengalensis (leopard cat)
KEGG pathway pbg05222
Class: Human Diseases > Cancer: specific types

Lung cancer is a leading cause of cancer death among men and women in industrialized countries. Small cell lung carcinoma (SCLC) is a highly aggressive neoplasm, which accounts for approximately 25% of all lung cancer cases. Molecular mechanisms altered in SCLC include induced expression of oncogene, MYC, and loss of tumorsuppressor genes, such as p53, PTEN, RB, and FHIT. The overexpression of MYC proteins in SCLC is largely a result of gene amplification. Such overexpression leads to more rapid proliferation and loss of terminal differentiation. Mutation or deletion of p53 or PTEN can lead to more rapid proliferation and reduced apoptosis. The retinoblastoma gene RB1 encodes a nuclear phosphoprotein that helps to regulate cell-cycle progression. The fragile histidine triad gene FHIT encodes the enzyme diadenosine triphosphate hydrolase, which is thought to have an indirect role in proapoptosis and cell-cycle control.

Diseases:
Small cell lung cancer (H00013)

Related pathways:
Cell cycle; p53 signaling pathway; PI3K-Akt signaling pathway; Apoptosis; Focal adhesion; ECM-receptor interaction
